A KEGG organism pathway
Organism: Corynebacterium freneyi (Prokaryotes > Bacteria > Actinomycetota > Corynebacterium)
Projected from a reference pathway through KEGG orthologs, so not all of it need apply to this organism.

[Reactions]
* UDP-glucose <=> UDP-glucuronate. UDP-glucose + H2O + 2 NAD+ <=> UDP-glucuronate + 2 NADH + 2 H+ (R00286, EC 1.1.1.22). Catalysed by UDPglucose 6-dehydrogenase: I6L56_07790.
* D-Glucose 1-phosphate => UDP-glucose. UTP + D-Glucose 1-phosphate <=> Diphosphate + UDP-glucose (R00289, EC 2.7.7.9). Catalysed by UTP--glucose-1-phosphate uridylyltransferase: I6L56_06035.
* D-Ribulose 5-phosphate <=> D-Xylulose 5-phosphate (R01529, EC 5.1.3.1). Catalysed by ribulose-phosphate 3-epimerase: rpe (I6L56_02455).

This pathway is Pentose and glucuronate interconversions - Corynebacterium freneyi.
KEGG pathway cfy00040
Class: Metabolism > Carbohydrate metabolism
